Organism: Arabidopsis thaliana

Inferred computationally, by protein orthology, from the curated rice pathway; names of forms and residue numbers follow that pathway's proteins.

Steps (the source gives no order):

Step 1: Conversion of L-Glu to L-Asp
L-Glu + OA → L-Asp + 2OG
Location: plastid stroma
Catalyst: aspartate aminotransferase, L-aspartate:2-oxoglutarate transaminase activity (EC 2.6.1.1)
Where:
  L-Glu = L-glutamate(1-)
  OA = oxaloacetate(2-)
  L-Asp = L-aspartate(1-)
  2OG = 2-oxoglutarate(2-)
  aspartate aminotransferase = any of ASP2, ASP1, ASP5, AAT
Follows, from another pathway: Asparaginase

Step 2: Formation of L-Asn catalyzed by asparagine synthase
L-Gln + L-Asp + ATP + H2O → PPi + L-Glu + L-Asn + AMP
Location: cytosol
Catalyst: Homologues of asparagine synthetase, asparagine synthase (glutamine-hydrolyzing) activity (EC 6.3.5.4)
Where:
  L-Gln = L-glutamine zwitterion
  L-Asn = L-asparagine zwitterion
  Homologues of asparagine synthetase = any of ASN3, ASN2
Follows, from another pathway: Aspartate aminotransferase

Step 3: Formation of L-Asn catalyzed by aspartate-ammonia ligase
L-Asp + NH3 + ATP → PPi + L-Asn + AMP
Location: cytosol
Catalyst: Homologues of asparagine synthetase, aspartate-ammonia ligase activity (EC 6.3.1.1)

Participating genes (6): AAT, ASN2, ASN3, ASP1, ASP2, ASP5

These steps make up the pathway: Asparagine biosynthesis
Plant Reactome R-ATH-1119553; GO: obsolete L-asparagine biosynthetic process from oxaloacetate (GO:0019266)

Parent pathway: Amino acid biosynthesis